Phenylalanine metabolism - Selenomonas sp. oral taxon 920
KEGG pathway selt00360
Organism: Selenomonas sp. oral taxon 920 (Prokaryotes > Bacteria > other Bacillota > Selenomonas)
Projected from a reference pathway through KEGG orthologs, so not all of it need apply to this organism.
Class: Metabolism > Amino acid metabolism

[Reactions]
* 4-Hydroxy-2-oxopentanoate => Acetaldehyde. Acetaldehyde + Pyruvate <=> 4-Hydroxy-2-oxopentanoate (R00750, EC 4.1.3.39). Catalysed by 4-hydroxy 2-oxovalerate aldolase: BCS37_02355, BCS37_10030.
* Phenylacetic acid => Phenylacetyl-CoA. ATP + Phenylacetic acid + CoA <=> AMP + Diphosphate + Phenylacetyl-CoA (R02539, EC 6.2.1.30). Catalysed by phenylacetate-CoA ligase: BCS37_07740.
* 2-(1,2-Epoxy-1,2-dihydrophenyl)acetyl-CoA <=> 2-Oxepin-2(3H)-ylideneacetyl-CoA (R09837, EC 5.3.3.18). Catalysed by 2-(1,2-epoxy-1,2-dihydrophenyl)acetyl-CoA isomerase: BCS37_01815.
* 3-Oxo-5,6-dehydrosuberyl-CoA => 5-Carboxy-2-pentenoyl-CoA. 3-Oxo-5,6-dehydrosuberyl-CoA + CoA <=> 5-Carboxy-2-pentenoyl-CoA + Acetyl-CoA (R09839, EC 2.3.1.223). Catalysed by 2-(1,2-epoxy-1,2-dihydrophenyl)acetyl-CoA isomerase: BCS37_01815.
* Phenylpyruvate <=> L-Phenylalanine. L-Phenylalanine + 2-Oxoglutarate <=> Phenylpyruvate + L-Glutamate (R00694, EC 2.6.1.1, 2.6.1.9). Catalysed by histidinol-phosphate aminotransferase: BCS37_05355; aspartate aminotransferase: BCS37_04210.
